Photosynthesis > photophosphorylation > chlororespiration > NADH dehydrogenase-like (NDH) complex > lumen subcomplex L > component PnsL3/PQL2
Digitaria exilis, MapMan bin assignment (PLAZA 5.0)

Identifier: 1.1.8.1.4.3
Parent bin: Photosynthesis > photophosphorylation > chlororespiration > NADH dehydrogenase-like (NDH) complex > lumen subcomplex L

Genes assigned to this bin (2):
- Dexi2A01G0000310
- Dexi2B01G0000290
